UMP biosynthesis via de novo pathway in Sphingomonas populi

Class: Pyrimidine metabolism. Proteins placed by automatic annotation (unreviewed entries).

Sub-pathway: (S)-dihydroorotate from bicarbonate
Step 1 of 3: carbamoyl-phosphate synthase (glutamine-hydrolyzing) (EC 6.3.5.5); glutaminase (EC 3.5.1.2). Genes: carA (EWE75_14735, A0A4Q6Y306)
  hydrogencarbonate + L-glutamine + 2 ATP + H2O = carbamoyl phosphate + L-glutamate + 2 ADP + phosphate + 2 H(+) [RHEA:18633]
  L-glutamine + H2O = L-glutamate + NH4(+) [RHEA:15889]
Step 1 of 3: carbamoyl-phosphate synthase (glutamine-hydrolyzing) (EC 6.3.5.5); carbamoyl-phosphate synthase (ammonia) (EC 6.3.4.16). Genes: carB (EWE75_14745, A0A4Q6XUT5)
  hydrogencarbonate + L-glutamine + 2 ATP + H2O = carbamoyl phosphate + L-glutamate + 2 ADP + phosphate + 2 H(+) [RHEA:18633]
  hydrogencarbonate + NH4(+) + 2 ATP = carbamoyl phosphate + 2 ADP + phosphate + 2 H(+) [RHEA:18029]
Step 2 of 3: aspartate carbamoyltransferase (EC 2.1.3.2). Genes: pyrB (EWE75_14790, A0A4V2DD48)
  carbamoyl phosphate + L-aspartate = N-carbamoyl-L-aspartate + phosphate + H(+) [RHEA:20013]

Sub-pathway: orotate from (S)-dihydroorotate (quinone route)
Step 1 of 1: dihydroorotate dehydrogenase (quinone) (EC 1.3.5.2). Genes: EWE75_04970 (A0A4Q6Y042)
  (S)-dihydroorotate + a quinone = orotate + a quinol [RHEA:30187]

Sub-pathway: UMP from orotate
Step 1 of 2: orotate phosphoribosyltransferase (EC 2.4.2.10). Genes: pyrE (EWE75_04340, A0A4Q6Y773)
  orotidine 5'-phosphate + diphosphate = orotate + 5-phospho-alpha-D-ribose 1-diphosphate [RHEA:10380]
Step 2 of 2: orotidine-5'-phosphate decarboxylase (EC 4.1.1.23). Genes: pyrF (EWE75_18765, A0A4V2DCE7)
  orotidine 5'-phosphate + H(+) = UMP + CO2 [RHEA:11596]
